Pathway: Inositol phosphate metabolism - Deinococcus radiopugnans
KEGG pathway dsw00562
Organism: Deinococcus radiopugnans (Prokaryotes > Bacteria > Deinococcota > Deinococcus)
Genes are placed on KEGG's reference pathway by orthology. The organism may not use every step.
Class: Metabolism > Carbohydrate metabolism

## Reactions
1D-myo-Inositol 3-phosphate => myo-Inositol. 1D-myo-Inositol 3-phosphate + H2O <=> myo-Inositol + Orthophosphate (R01187, EC 3.1.3.25). Catalysed by myo-inositol-1(or 4)-monophosphatase: QR90_00700.
Inositol 1-phosphate => myo-Inositol. Inositol 1-phosphate + H2O <=> myo-Inositol + Orthophosphate (R01185, EC 3.1.3.25). Catalysed by myo-inositol-1(or 4)-monophosphatase: QR90_00700.
Glycerone phosphate => D-Glyceraldehyde 3-phosphate. D-Glyceraldehyde 3-phosphate <=> Glycerone phosphate (R01015, EC 5.3.1.1). Catalysed by triosephosphate isomerase (TIM): QR90_07835.
myo-Inositol 4-phosphate => myo-Inositol. myo-Inositol 4-phosphate + H2O <=> myo-Inositol + Orthophosphate (R01186, EC 3.1.3.25). Catalysed by myo-inositol-1(or 4)-monophosphatase: QR90_00700.
